Phosphatidylethanolamine biosynthesis in Pelecanoides urinatrix

Class: Phospholipid metabolism. Proteins placed by automatic annotation (unreviewed entries).

Other members. Genes: Pisd (PELURI_R02213, A0A7L3BPU6), Pcyt2 (PELURI_R10875, A0A7L3C0Z9)
